Aminoacyl-tRNA synthetases in Abiotrophia defectiva FDAARGOS 785

Genome GCF_013267415.1 (Bacilli); 23 of 26 orthologous groups present.

- AlaS, Alanyl-tRNA synthetase (COG0013; EC 6.1.1.7): FOC79_RS00515 (WP_023390812.1, 881 aa)
  tRNA(Ala) + L-alanine + ATP = L-alanyl-tRNA(Ala) + AMP + diphosphate
- AsnS, Aspartyl/asparaginyl-tRNA synthetase (COG0017; EC 6.1.1.22): FOC79_RS00875 (WP_035363846.1, 432 aa)
  tRNA(Asn) + L-asparagine + ATP = L-asparaginyl-tRNA(Asn) + AMP + diphosphate + H(+)
- ArgS, Arginyl-tRNA synthetase (COG0018; EC 6.1.1.19): FOC79_RS08095 (WP_023391961.1, 563 aa)
  tRNA(Arg) + L-arginine + ATP = L-arginyl-tRNA(Arg) + AMP + diphosphate
- AspS, Aspartyl-tRNA synthetase (COG0173; EC 6.1.1.12): FOC79_RS08430 (WP_023392029.1, 588 aa)
  tRNA(Asp) + L-aspartate + ATP = L-aspartyl-tRNA(Asp) + AMP + diphosphate
- CysS, Cysteinyl-tRNA synthetase (COG0215; EC 6.1.1.16): FOC79_RS04230 (WP_035364971.1, 474 aa)
  tRNA(Cys) + L-cysteine + ATP = L-cysteinyl-tRNA(Cys) + AMP + diphosphate
- GatA, Asp-tRNAAsn/Glu-tRNAGln amidotransferase A subunit or related amidase (COG0154; EC 6.3.5.7): FOC79_RS01970 (WP_051372915.1, 617 aa), FOC79_RS02150 (WP_023391198.1, 488 aa), FOC79_RS03030 (WP_023391384.1, 497 aa)
  L-glutamyl-tRNA(Gln) + L-glutamine + ATP + H2O = L-glutaminyl-tRNA(Gln) + L-glutamate + ADP + phosphate + H(+)
- GatB, Asp-tRNAAsn/Glu-tRNAGln amidotransferase B subunit (COG0064): FOC79_RS02145 (WP_023391197.1, 477 aa)
- GatC, Asp-tRNAAsn/Glu-tRNAGln amidotransferase C subunit (COG0721): FOC79_RS02155 (WP_023391199.1, 98 aa)
- GlyS, Glycyl-tRNA synthetase beta subunit (COG0751; EC 6.1.1.14): FOC79_RS08310 (WP_023392006.1, 681 aa)
  tRNA(Gly) + glycine + ATP = glycyl-tRNA(Gly) + AMP + diphosphate
- GlyQ, Glycyl-tRNA synthetase alpha subunit (COG0752; EC 6.1.1.14): FOC79_RS08305 (WP_035364666.1, 298 aa)
  tRNA(Gly) + glycine + ATP = glycyl-tRNA(Gly) + AMP + diphosphate
- HisS, Histidyl-tRNA synthetase (COG0124; EC 6.1.1.21): FOC79_RS08425 (WP_023392028.1, 442 aa)
  tRNA(His) + L-histidine + ATP = L-histidyl-tRNA(His) + AMP + diphosphate + H(+)
- IleS, Isoleucyl-tRNA synthetase (COG0060; EC 6.1.1.5): FOC79_RS01135 (WP_023390935.1, 927 aa)
  tRNA(Ile) + L-isoleucine + ATP = L-isoleucyl-tRNA(Ile) + AMP + diphosphate
- LeuS, Leucyl-tRNA synthetase (COG0495; EC 6.1.1.4): FOC79_RS02040 (WP_035363951.1, 802 aa)
  tRNA(Leu) + L-leucine + ATP = L-leucyl-tRNA(Leu) + AMP + diphosphate
- LysU, Lysyl-tRNA synthetase (class II) (COG1190; EC 6.1.1.6): FOC79_RS04435 (WP_023392507.1, 502 aa)
  tRNA(Lys) + L-lysine + ATP = L-lysyl-tRNA(Lys) + AMP + diphosphate
- MetG, Methionyl-tRNA synthetase (COG0143; EC 6.1.1.10): FOC79_RS03540 (WP_035364054.1, 674 aa)
  tRNA(Met) + L-methionine + ATP = L-methionyl-tRNA(Met) + AMP + diphosphate
- PheS, Phenylalanyl-tRNA synthetase alpha subunit (COG0016; EC 6.1.1.20): FOC79_RS01965 (WP_035363942.1, 353 aa)
  tRNA(Phe) + L-phenylalanine + ATP = L-phenylalanyl-tRNA(Phe) + AMP + diphosphate + H(+)
- PheT, Phenylalanyl-tRNA synthetase beta subunit (COG0072; EC 6.1.1.20): FOC79_RS01960 (WP_023391160.1, 808 aa)
  tRNA(Phe) + L-phenylalanine + ATP = L-phenylalanyl-tRNA(Phe) + AMP + diphosphate + H(+)
- ProS, Prolyl-tRNA synthetase (COG0442; EC 6.1.1.15): FOC79_RS02700 (WP_023391313.1, 479 aa)
  tRNA(Pro) + L-proline + ATP = L-prolyl-tRNA(Pro) + AMP + diphosphate
- SerS, Seryl-tRNA synthetase (COG0172; EC 6.1.1.11): FOC79_RS01540 (WP_023391076.1, 426 aa)
  (1) tRNA(Ser) + L-serine + ATP = L-seryl-tRNA(Ser) + AMP + diphosphate + H(+). (2) tRNA(Sec) + L-serine + ATP = L-seryl-tRNA(Sec) + AMP + diphosphate + H(+)
- TrpS, Tryptophanyl-tRNA synthetase (COG0180; EC 6.1.1.2): FOC79_RS05265 (WP_035364814.1, 331 aa)
  tRNA(Trp) + L-tryptophan + ATP = L-tryptophyl-tRNA(Trp) + AMP + diphosphate + H(+)
- TyrS, Tyrosyl-tRNA synthetase (COG0162; EC 6.1.1.1): FOC79_RS04610 (WP_023392472.1, 422 aa)
  tRNA(Tyr) + L-tyrosine + ATP = L-tyrosyl-tRNA(Tyr) + AMP + diphosphate + H(+)
- ThrS, Threonyl-tRNA synthetase (COG0441; EC 6.1.1.3): FOC79_RS02120 (WP_023391192.1, 647 aa)
  tRNA(Thr) + L-threonine + ATP = L-threonyl-tRNA(Thr) + AMP + diphosphate + H(+)
- ValS, Valyl-tRNA synthetase (COG0525; EC 6.1.1.9): FOC79_RS07955 (WP_023391933.1, 880 aa)
  tRNA(Val) + L-valine + ATP = L-valyl-tRNA(Val) + AMP + diphosphate
Not found in this genome: GRS1 (COG0423), LysS (COG1384), SepRS (COG2024)
